Organism: Marchantia polymorpha
Source: MapMan bin assignment (MapMan store resource 538)

Regulatory protein (GCN4) of activity (1):
mapoly0122s0045

MapMan bin: External stimuli response > pathogen > effector-triggered immunity (ETI) network > RIN4-RPM1 immune signalling
Identifier: 26.9.2.2
Parent bin: External stimuli response > pathogen > effector-triggered immunity (ETI) network
Child terms with annotated genes: External stimuli response > pathogen > effector-triggered immunity (ETI) network > RIN4-RPM1 immune signalling > regulatory protein (GCN4) of RIN4 activity (1)
